One subsystem of EMBL GEMs Pantoea septica LMG 5345, a genome-scale metabolic model of Pantoea septica LMG 5345: 247 reactions and 13 genes (part 1 of 2).
The model file names no subsystems; reactions are grouped by the subsystem or pathway that their identifiers have in BiGG, VMH, KEGG or MetaCyc, so a group may be only a fragment of its pathway.

reaction | equation | compartment | EC | gene rule | PMID
(R)-Propane-1,2-diol transport via diffusion (extracellular to periplasm) | (R)-Propane-1,2-diol [extracellular space] <=> (R)-Propane-1,2-diol [periplasm] | several | - | WP_033788724.1 or WP_033789304.1 or WP_033791625.1 | -
(S)-Propane-1,2-diol transport via diffusion (extracellular to periplasm) | (S)-Propane-1,2-diol [extracellular space] <=> (S)-Propane-1,2-diol [periplasm] | several | - | WP_033788724.1 or WP_033789304.1 or WP_033791625.1 | -
23cAMP transport via diffusion (extracellular to periplasm) | 2',3'-Cyclic AMP [extracellular space] <=> 2',3'-Cyclic AMP [periplasm] | several | - | WP_033788724.1 or WP_033789304.1 or WP_033791625.1 or WP_084881913.1 | -
23cCMP transport via diffusion (extracellular to periplasm) | 2',3'-Cyclic CMP [extracellular space] <=> 2',3'-Cyclic CMP [periplasm] | several | - | WP_033788724.1 or WP_033789304.1 or WP_033791625.1 or WP_084881913.1 | -
23cGMP transport via diffusion (extracellular to periplasm) | 2',3'-Cyclic GMP [extracellular space] <=> 2',3'-Cyclic GMP [periplasm] | several | - | WP_033788724.1 or WP_033789304.1 or WP_033791625.1 or WP_084881913.1 | -
23cUMP transport via diffusion (extracellular to periplasm) | 2',3'-Cyclic UMP [extracellular space] <=> 2',3'-Cyclic UMP [periplasm] | several | - | WP_033788724.1 or WP_033789304.1 or WP_033791625.1 or WP_084881913.1 | -
Dihydroxyphenylacetaldehyde transport via diffusion (extracellular to periplasm) | 3,4-Dihydroxyphenylacetaldehyde [extracellular space] <=> 3,4-Dihydroxyphenylacetaldehyde [periplasm] | several | - | WP_033788724.1 or WP_033789304.1 or WP_033791625.1 or WP_084881913.1 | -
3AMP transport via diffusion (extracellular to periplasm) | 3'-AMP [extracellular space] <=> 3'-AMP [periplasm] | several | - | WP_033788724.1 or WP_033789304.1 or WP_033791625.1 or WP_084881913.1 | -
3CMP transport via diffusion (extracellular to periplasm) | 3'-cmp [extracellular space] <=> 3'-cmp [periplasm] | several | - | WP_033788724.1 or WP_033789304.1 or WP_033791625.1 or WP_084881913.1 | -
3GMP transport via diffusion (extracellular to periplasm) | 3'-GMP [extracellular space] <=> 3'-GMP [periplasm] | several | - | WP_033788724.1 or WP_033789304.1 or WP_033791625.1 or WP_084881913.1 | -
3 hydroxyphenylacetic acid transport via diffusion extracellular to periplasm | 3 Hydroxyphenylacetic acid [extracellular space] <=> 3 Hydroxyphenylacetic acid [periplasm] | several | - | WP_033788724.1 or WP_033789304.1 or WP_033789920.1 or WP_033791625.1 or WP_084883899.1 | -
3-hydroxypropionate transport via diffusion (extracellular to periplasm) | 3-Hydroxypropanoate [extracellular space] <=> 3-Hydroxypropanoate [periplasm] | several | - | WP_033788724.1 or WP_033789304.1 or WP_033791625.1 | -
LalaDgluMdap (tripeptide) transport via diffusion (extracellular to periplasm) | L-alanine-D-glutamate-meso-2,6-diaminoheptanedioate [extracellular space] <=> L-alanine-D-glutamate-meso-2,6-diaminoheptanedioate [periplasm] | several | - | WP_033788724.1 or WP_033789304.1 or WP_033791625.1 or WP_084881913.1 | -
3UMP transport via diffusion (extracellular to periplasm) | 3'-UMP [extracellular space] <=> 3'-UMP [periplasm] | several | - | WP_033788724.1 or WP_033789304.1 or WP_033791625.1 or WP_084881913.1 | -
4-hydroxyphenylacetaldehyde transport via diffusion (extracellular to periplasm) | 4-Hydroxyphenylacetaldehyde [extracellular space] <=> 4-Hydroxyphenylacetaldehyde [periplasm] | several | - | WP_033788724.1 or WP_033789304.1 or WP_033791625.1 or WP_084881913.1 | -
LalaDgluMdapDala (pentapeptide) transport via diffusion (extracellular to periplasm) | L-alanine-D-glutamate-meso-2,6-diaminoheptanedioate-D-alanine [extracellular space] <=> L-alanine-D-glutamate-meso-2,6-diaminoheptanedioate-D-alanine [periplasm] | several | - | WP_033788724.1 or WP_033789304.1 or WP_033791625.1 or WP_084881913.1 | -
5-Dehydro-D-gluconate transport via diffusion (extracellular to periplasm) | 5-Dehydro-D-gluconate [extracellular space] <=> 5-Dehydro-D-gluconate [periplasm] | several | - | WP_033788724.1 or WP_033789304.1 or WP_033791625.1 or WP_084881913.1 | -
4-aminobutyrate transport via diffusion (extracellular to periplasm) | 4-Aminobutanoate [extracellular space] <=> 4-Aminobutanoate [periplasm] | several | - | WP_033788724.1 or WP_033789304.1 or WP_033791625.1 or WP_084881913.1 | -
Acetoacetate transport via diffusion (extracellular to periplasm) | Acetoacetate [extracellular space] <=> Acetoacetate [periplasm] | several | - | WP_033788724.1 or WP_033789304.1 or WP_033791625.1 | -
Acetaldehyde transport via diffusion (extracellular to periplasm) | Acetaldehyde [extracellular space] <=> Acetaldehyde [periplasm] | several | - | WP_033788724.1 or WP_033789304.1 or WP_033791625.1 or WP_084881913.1 | -
N-acetyl-D-galactosamine 1-phosphate transport via diffusion (extracellular to periplasm) | N-Acetyl-D-galactosamine 1-phosphate [extracellular space] <=> N-Acetyl-D-galactosamine 1-phosphate [periplasm] | several | - | WP_033788724.1 or WP_033789304.1 or WP_033791625.1 or WP_084881913.1 | -
N-acetyl-D-galactosamine transport via diffusion (extracellular to periplasm) | N-Acetyl-D-galactosamine [extracellular space] <=> N-Acetyl-D-galactosamine [periplasm] | several | - | WP_033788724.1 or WP_033789304.1 or WP_033791625.1 or WP_084881913.1 | -
N-acetyl-D-glucosamine 1-phosphate transport via diffusion (extracellular to periplasm) | N-Acetyl-D-glucosamine 1-phosphate [extracellular space] <=> N-Acetyl-D-glucosamine 1-phosphate [periplasm] | several | - | WP_033788724.1 or WP_033789304.1 or WP_033791625.1 or WP_084881913.1 | -
N-Acetyl-D-glucosamine transport via diffusion (extracellular to periplasm) | N-Acetyl-D-glucosamine [extracellular space] <=> N-Acetyl-D-glucosamine [periplasm] | several | - | WP_033788724.1 or WP_033789304.1 or WP_033791625.1 or WP_084881913.1 | -
N-acetyl-D-mannosamine transport via diffusion (extracellular to periplasm) | N-Acetyl-D-mannosamine [extracellular space] <=> N-Acetyl-D-mannosamine [periplasm] | several | - | WP_033788724.1 or WP_033789304.1 or WP_033791625.1 or WP_084881913.1 | -
O-Acetyl-L-serine transport via diffusion (extracellular to periplasm) | O-Acetyl-L-serine [extracellular space] <=> O-Acetyl-L-serine [periplasm] | several | - | WP_033788724.1 or WP_033789304.1 or WP_033791625.1 or WP_084881913.1 | -
Acetate transport via diffusion (extracellular to periplasm) | Acetate [extracellular space] <=> Acetate [periplasm] | several | - | WP_033788724.1 or WP_033789304.1 or WP_033791625.1 or WP_033793031.1 or WP_084881913.1 or WP_084886293.1 | -
Adenine transport via diffusion (extracellular to periplasm) | Adenine [extracellular space] <=> Adenine [periplasm] | several | - | WP_033788724.1 or WP_033789304.1 or WP_033791625.1 or WP_084881913.1 | -
Agmatine transport via diffusion (extracellular to periplasm) | Agmatine [extracellular space] <=> Agmatine [periplasm] | several | - | WP_033788724.1 or WP_033789304.1 or WP_033791625.1 or WP_084881913.1 | -
Alpha-ketoglutarate transport via diffusion (extracellular to periplasm) | 2-Oxoglutarate [extracellular space] <=> 2-Oxoglutarate [periplasm] | several | - | WP_033788724.1 or WP_033789304.1 or WP_033791625.1 or WP_084881913.1 | -
D-alanyl-D-alanine (DalaDala) transport via diffusion (extracellular to periplasm) | D-Alanyl-D-alanine [extracellular space] <=> D-Alanyl-D-alanine [periplasm] | several | - | WP_033788724.1 or WP_033789304.1 or WP_033791625.1 or WP_084881913.1 | -
L-alanine transport via diffusion (extracellular to periplasm) | L-Alanine [extracellular space] <=> L-Alanine [periplasm] | several | - | WP_033788724.1 or WP_033789304.1 or WP_033791625.1 or WP_084881913.1 | -
Allantoin transport via diffusion (extracellular to periplasm) | Allantoin [extracellular space] <=> Allantoin [periplasm] | several | - | WP_033788724.1 or WP_033789304.1 or WP_033791625.1 | -
AMP transport via diffusion (extracellular to periplasm) | AMP [extracellular space] <=> AMP [periplasm] | several | - | WP_033788724.1 or WP_033789304.1 or WP_033791625.1 or WP_084881913.1 | -
GlcNAc-anhMurNAc transport via diffusion (extracellular to periplasm) | N-Acetyl-D-glucosamine(anhydrous)N-Acetylmuramic acid [extracellular space] <=> N-Acetyl-D-glucosamine(anhydrous)N-Acetylmuramic acid [periplasm] | several | - | WP_033788724.1 or WP_033789304.1 or WP_033791625.1 or WP_084881913.1 | -
L-arabinose transport via diffusion (extracellular to periplasm) | L-Arabinose [extracellular space] <=> L-Arabinose [periplasm] | several | - | WP_033788724.1 or WP_033789304.1 or WP_033791625.1 or WP_084881913.1 | -
Arbutin transport via diffusion (extracellular to periplasm) | Arbutin [extracellular space] => Arbutin [periplasm] | several | - | WP_033788724.1 or WP_033789304.1 or WP_033791625.1 | -
L-arginine transport via diffusion (extracellular to periplasm) | L-Arginine [extracellular space] <=> L-Arginine [periplasm] | several | - | WP_033788724.1 or WP_033789304.1 or WP_033791625.1 or WP_084881913.1 | -
L-asparagine transport via diffusion (extracellular to periplasm) | L-Asparagine [extracellular space] <=> L-Asparagine [periplasm] | several | - | WP_033788724.1 or WP_033789304.1 or WP_033791625.1 or WP_084881913.1 | -
Arsenite transport via diffusion (extracellular to periplasm) | Arsenite [extracellular space] <=> Arsenite [periplasm] | several | - | WP_033788724.1 or WP_033789304.1 or WP_033791625.1 or WP_084881913.1 | -
L-aspartate transport via diffusion (extracellular to periplasm) | L-Aspartate [extracellular space] <=> L-Aspartate [periplasm] | several | - | WP_033788724.1 or WP_033789304.1 or WP_033791625.1 or WP_084881913.1 | -
Beta-alanine transport via diffusion (extracellular to periplasm) | Beta-Alanine [extracellular space] <=> Beta-Alanine [periplasm] | several | - | WP_033788724.1 or WP_033789304.1 or WP_033791625.1 or WP_084881913.1 | -
Butanesulfonate transport via diffusion (extracellular to periplasm) | Butanesulfonate [extracellular space] <=> Butanesulfonate [periplasm] | several | - | WP_033788724.1 or WP_033789304.1 or WP_033791625.1 or WP_033793031.1 or WP_084881913.1 or WP_084886293.1 | -
Butyrate transport via diffusion (extracellular to periplasm) | Butyrate (n-C4:0) [extracellular space] <=> Butyrate (n-C4:0) [periplasm] | several | - | WP_033788724.1 or WP_033789304.1 or WP_033791625.1 or WP_033793031.1 or WP_084881913.1 or WP_084886293.1 | -
Calcium (Ca+2) transport via diffusion (extracellular to periplasm) | Calcium [extracellular space] <=> Calcium [periplasm] | several | 3.6.3.8 | WP_033788724.1 or WP_033789304.1 or WP_033791625.1 or WP_033793031.1 or WP_084881913.1 or WP_084886293.1 | -
Cadmium (Cd+2) transport via diffusion (extracellular to periplasm) | Cadmium [extracellular space] <=> Cadmium [periplasm] | several | - | WP_033788724.1 or WP_033789304.1 or WP_033791625.1 or WP_033793031.1 or WP_084881913.1 or WP_084886293.1 | -
L-Cysteinylglycine transport via diffusion (extracellular to periplasm) | Cys-Gly [extracellular space] <=> Cys-Gly [periplasm] | several | - | WP_033788724.1 or WP_033789304.1 or WP_033791625.1 or WP_084881913.1 | -
Choline transport via diffusion (extracellular to periplasm) | Choline [extracellular space] <=> Choline [periplasm] | several | - | WP_033788724.1 or WP_033789304.1 or WP_033791625.1 or WP_084881913.1 | -
Chitobiose transport via diffusion (extracellular to periplasm) | N,N'-diacetylchitobiose [extracellular space] <=> N,N'-diacetylchitobiose [periplasm] | several | - | WP_033788724.1 or WP_033789304.1 or WP_033791625.1 | -
Citrate transport via diffusion (extracellular to periplasm) | Citrate [extracellular space] <=> Citrate [periplasm] | several | - | WP_033788724.1 or WP_033789304.1 or WP_033791625.1 | -
Cellobiose transport transport via diffusion extracellular to periplasm | Cellobiose [extracellular space] <=> Cellobiose [periplasm] | several | - | WP_033788724.1 or WP_033789304.1 or WP_033789920.1 or WP_033791625.1 or WP_084883899.1 | -
Cellobiose transport via permease | Cellobiose [periplasm] => Cellobiose [cytosol] | several | - | - | -
Chloride (Cl-1) transport via diffusion (extracellular to periplasm) | Chloride [extracellular space] <=> Chloride [periplasm] | several | - | WP_033788724.1 or WP_033789304.1 or WP_033791625.1 or WP_033793031.1 or WP_084881913.1 or WP_084886293.1 | -
CMP transport via diffusion (extracellular to periplasm) | CMP [extracellular space] <=> CMP [periplasm] | several | - | WP_033788724.1 or WP_033789304.1 or WP_033791625.1 or WP_084881913.1 | -
Chloramphenicol transport via diffusion (extracellular to periplasm) | Chloramphenicol [extracellular space] <=> Chloramphenicol [periplasm] | several | - | WP_033788724.1 or WP_033789304.1 or WP_033791625.1 | -
CO2 transport via diffusion (extracellular to periplasm) | CO2 [extracellular space] <=> CO2 [periplasm] | several | - | WP_033788724.1 or WP_033789304.1 or WP_033791625.1 or WP_033793031.1 or WP_084881913.1 or WP_084886293.1 | -
Cobalt (Co+2) transport via diffusion (extracellular to periplasm) | Co2+ [extracellular space] <=> Co2+ [periplasm] | several | - | WP_033788724.1 or WP_033789304.1 or WP_033791625.1 or WP_033793031.1 or WP_084881913.1 or WP_084886293.1 | -
L-carnitine transport via diffusion (extracellular to periplasm) | L-Carnitine [extracellular space] <=> L-Carnitine [periplasm] | several | - | WP_033788724.1 or WP_033789304.1 or WP_033791625.1 or WP_084881913.1 | -
Copper (Cu+2) transport via diffusion (extracellular to periplasm) | Cu2+ [extracellular space] <=> Cu2+ [periplasm] | several | - | WP_033788724.1 or WP_033789304.1 or WP_033791625.1 or WP_033793031.1 or WP_084881913.1 or WP_084886293.1 | -
Copper (Cu+1) transport via diffusion (extracellular to periplasm) | Cu+ [extracellular space] <=> Cu+ [periplasm] | several | - | WP_033788724.1 or WP_033789304.1 or WP_033791625.1 or WP_033793031.1 or WP_084881913.1 or WP_084886293.1 | -
Cyanide transport via diffusion (extracellular to periplasm) | Hydrogen cyanide [extracellular space] <=> Hydrogen cyanide [periplasm] | several | - | WP_033788724.1 or WP_033789304.1 or WP_033791625.1 or WP_084881913.1 | -
D-cysteine transport via diffusion (extracellular to periplasm) | D-Cysteine [extracellular space] <=> D-Cysteine [periplasm] | several | - | WP_033788724.1 or WP_033789304.1 or WP_033791625.1 or WP_084881913.1 | -
L-cysteine transport via diffusion (extracellular to periplasm) | L-Cysteine [extracellular space] <=> L-Cysteine [periplasm] | several | - | WP_033788724.1 or WP_033789304.1 or WP_033791625.1 or WP_084881913.1 | -
Cytidine transport via diffusion (extracellular to periplasm) | Cytidine [extracellular space] <=> Cytidine [periplasm] | several | - | WP_033788724.1 or WP_033789304.1 or WP_033791625.1 or WP_084881913.1 | -
D-Alanine transport via diffusion (extracellular to periplasm) | D-Alanine [extracellular space] <=> D-Alanine [periplasm] | several | - | WP_033788724.1 or WP_033789304.1 or WP_033791625.1 or WP_084881913.1 | -
DAMP transport via diffusion (extracellular to periplasm) | DAMP [extracellular space] <=> DAMP [periplasm] | several | - | WP_033788724.1 or WP_033789304.1 or WP_033791625.1 or WP_084881913.1 | -
1,5-Diaminopentane transport via diffusion (extracellular to periplasm) | 1,5-Diaminopentane [extracellular space] <=> 1,5-Diaminopentane [periplasm] | several | - | WP_033788724.1 or WP_033789304.1 or WP_033791625.1 or WP_084881913.1 | -
D-arabinose transport via diffusion (extracellular to periplasm) | D Arabinose [extracellular space] <=> D Arabinose [periplasm] | several | - | WP_033788724.1 or WP_033789304.1 or WP_033789920.1 or WP_033791625.1 or WP_084883899.1 | -
Decanoate transport via diffusion (extracellular to periplasm) | Decanoate (n-C10:0) [extracellular space] <=> Decanoate (n-C10:0) [periplasm] | several | - | WP_033788724.1 or WP_033789304.1 or WP_033791625.1 or WP_084881913.1 | -
DCMP transport via diffusion (extracellular to periplasm) | DCMP [extracellular space] <=> DCMP [periplasm] | several | - | WP_033788724.1 or WP_033789304.1 or WP_033791625.1 or WP_084881913.1 | -
2-dehydro-3-deoxy-D-gluconate transport via diffusion (extracellular to periplasm) | 2-Dehydro-3-deoxy-D-gluconate [extracellular space] <=> 2-Dehydro-3-deoxy-D-gluconate [periplasm] | several | - | WP_033788724.1 or WP_033789304.1 or WP_033791625.1 or WP_084881913.1 | -
DGMP transport via diffusion (extracellular to periplasm) | DGMP [extracellular space] <=> DGMP [periplasm] | several | - | WP_033788724.1 or WP_033789304.1 or WP_033791625.1 or WP_084881913.1 | -
Deoxyguanosine transport via diffusion (extracellular to periplasm) | Deoxyguanosine [extracellular space] <=> Deoxyguanosine [periplasm] | several | - | WP_033788724.1 or WP_033789304.1 or WP_033791625.1 or WP_084881913.1 | -
Dihydroxyacetone transport via diffusion (extracellular to periplasm) | Dihydroxyacetone [extracellular space] <=> Dihydroxyacetone [periplasm] | several | - | WP_033788724.1 or WP_033789304.1 or WP_033791625.1 or WP_084881913.1 | -
DIMP transport via diffusion (extracellular to periplasm) | DIMP [extracellular space] <=> DIMP [periplasm] | several | - | WP_033788724.1 or WP_033789304.1 or WP_033791625.1 or WP_084881913.1 | -
Deoxyinosine transport via diffusion (extracellular to periplasm) | Deoxyinosine [extracellular space] <=> Deoxyinosine [periplasm] | several | - | WP_033788724.1 or WP_033789304.1 or WP_033791625.1 or WP_084881913.1 | -
D-lactate transport via diffusion (extracellular to periplasm) | D-Lactate [extracellular space] <=> D-Lactate [periplasm] | several | - | WP_033788724.1 or WP_033789304.1 or WP_033791625.1 or WP_084881913.1 | -
Dimethyl sulfoxide transport via diffusion (extracellular to periplasm) | Dimethyl sulfoxide [extracellular space] <=> Dimethyl sulfoxide [periplasm] | several | - | WP_033788724.1 or WP_033789304.1 or WP_033791625.1 or WP_084881913.1 | -
Dimethyl sulfide transport via diffusion (extracellular to periplasm) | Dimethyl sulfide [extracellular space] <=> Dimethyl sulfide [periplasm] | several | - | WP_033788724.1 or WP_033789304.1 or WP_033791625.1 or WP_084881913.1 | -
Dopamine transport via diffusion (extracellular to periplasm) | Dopamine [extracellular space] <=> Dopamine [periplasm] | several | - | WP_033788724.1 or WP_033789304.1 or WP_033791625.1 or WP_084881913.1 | -
Doxorubicin transport via diffusion (extracellular to periplasm) | Doxorubicin [extracellular space] <=> Doxorubicin [periplasm] | several | - | WP_033788724.1 or WP_033789304.1 or WP_033791625.1 | -
Deoxyribose transport via diffusion extracellular to periplasm | Deoxyribose [extracellular space] <=> Deoxyribose [periplasm] | several | - | WP_033788724.1 or WP_033791625.1 or WP_084883899.1 | -
D-serine transport via diffusion (extracellular to periplasm) | D-Serine [extracellular space] <=> D-Serine [periplasm] | several | - | WP_033788724.1 or WP_033789304.1 or WP_033791625.1 or WP_084881913.1 | -
DTMP transport via diffusion (extracellular to periplasm) | DTMP [extracellular space] <=> DTMP [periplasm] | several | - | WP_033788724.1 or WP_033789304.1 or WP_033791625.1 or WP_084881913.1 | -
DUMP transport via diffusion (extracellular to periplasm) | DUMP [extracellular space] <=> DUMP [periplasm] | several | - | WP_033788724.1 or WP_033789304.1 or WP_033791625.1 or WP_084881913.1 | -
Ethanolamine transport via diffusion (extracellular) | Ethanolamine [extracellular space] <=> Ethanolamine [periplasm] | several | - | WP_033788724.1 or WP_033789304.1 or WP_033791625.1 or WP_084881913.1 | -
Ethanesulfonate transport via diffusion (extracellular to periplasm) | Ethanesulfonate [extracellular space] <=> Ethanesulfonate [periplasm] | several | - | WP_033788724.1 or WP_033789304.1 or WP_033791625.1 or WP_033793031.1 or WP_084881913.1 or WP_084886293.1 | -
Ethanol transport via diffusion (extracellular to periplasm) | Ethanol [extracellular space] <=> Ethanol [periplasm] | several | - | WP_033788724.1 or WP_033789304.1 or WP_033791625.1 or WP_033793031.1 or WP_084881913.1 or WP_084886293.1 | -
Fructose 6-phosphate transport via diffusion (extracellular to periplasm) | D-Fructose 6-phosphate [extracellular space] <=> D-Fructose 6-phosphate [periplasm] | several | - | WP_033788724.1 or WP_033789304.1 or WP_033791625.1 or WP_084881913.1 | -
Formaldehyde transport via diffusion (extracellular to periplasm) | Formaldehyde [extracellular space] <=> Formaldehyde [periplasm] | several | - | WP_033788724.1 or WP_033789304.1 or WP_033791625.1 or WP_084881913.1 | -
Iron (II) transport via diffusion (extracellular to periplasm) | Fe2+ [extracellular space] <=> Fe2+ [periplasm] | several | - | WP_033788724.1 or WP_033789304.1 or WP_033791625.1 or WP_033793031.1 or WP_084881913.1 or WP_084886293.1 | -
Iron (III) transport via diffusion (extracellular to periplasm) | Fe3+ [extracellular space] <=> Fe3+ [periplasm] | several | - | WP_033788724.1 or WP_033789304.1 or WP_033791625.1 or WP_033793031.1 or WP_084881913.1 or WP_084886293.1 | -
Formamide transport via diffusion extracellular to periplasm | Formamide [extracellular space] <=> Formamide [periplasm] | several | - | WP_033788724.1 or WP_033791625.1 or WP_084883899.1 | -
Formate transport via diffusion (extracellular to periplasm) | Formate [extracellular space] <=> Formate [periplasm] | several | - | WP_033788724.1 or WP_033789304.1 or WP_033791625.1 or WP_033793031.1 or WP_084881913.1 or WP_084886293.1 | -
D-fructose transport via diffusion (extracellular to periplasm) | D-Fructose [extracellular space] <=> D-Fructose [periplasm] | several | - | WP_033788724.1 or WP_033789304.1 or WP_033791625.1 or WP_084881913.1 | -
D-fructuronate transport via diffusion (extracellular) | D-Fructuronate [extracellular space] <=> D-Fructuronate [periplasm] | several | - | WP_033788724.1 or WP_033789304.1 or WP_033791625.1 or WP_084881913.1 | -
L-fucose transport via diffusion (extracellular to periplasm) | L-Fucose [extracellular space] <=> L-Fucose [periplasm] | several | - | WP_033788724.1 or WP_033789304.1 or WP_033791625.1 or WP_084881913.1 | -
Fumarate transport via diffusion (extracellular to periplasm) | Fumarate [extracellular space] <=> Fumarate [periplasm] | several | - | WP_033788724.1 or WP_033789304.1 or WP_033791625.1 or WP_084881913.1 | -
Fusidic acid transport via diffusion (extracellular to periplasm) | Fusidic acid [extracellular space] <=> Fusidic acid [periplasm] | several | - | WP_033788724.1 or WP_033789304.1 or WP_033791625.1 | -
D-glucose 1-phosphate transport via diffusion | D-Glucose 1-phosphate [extracellular space] <=> D-Glucose 1-phosphate [periplasm] | several | - | WP_033788724.1 or WP_033789304.1 or WP_033791625.1 or WP_084881913.1 | -
Glycero-3-phosphocholine transport via diffusion (extracellular to periplasm) | Sn-Glycero-3-phosphocholine [extracellular space] <=> Sn-Glycero-3-phosphocholine [periplasm] | several | - | WP_033788724.1 or WP_033789304.1 or WP_033791625.1 or WP_084881913.1 | -
Glycero-3-phosphoethanolamine transport via diffusion (extracellular to periplasm) | Sn-Glycero-3-phosphoethanolamine [extracellular space] <=> Sn-Glycero-3-phosphoethanolamine [periplasm] | several | - | WP_033788724.1 or WP_033789304.1 or WP_033791625.1 or WP_084881913.1 | -
Glycerophoglycerol transport via diffusion (extracellular to periplasm) | Glycerophosphoglycerol [extracellular space] <=> Glycerophosphoglycerol [periplasm] | several | - | WP_033788724.1 or WP_033789304.1 or WP_033791625.1 or WP_084881913.1 | -
Glycero-3-phospho-1-inositol transport via diffusion (extracellular to periplasm) | Sn-Glycero-3-phospho-1-inositol [extracellular space] <=> Sn-Glycero-3-phospho-1-inositol [periplasm] | several | - | WP_033788724.1 or WP_033789304.1 or WP_033791625.1 or WP_084881913.1 | -
Glycerophosphserine transport via diffusion (extracellular to periplasm) | Glycerophosphoserine [extracellular space] <=> Glycerophosphoserine [periplasm] | several | - | WP_033788724.1 or WP_033789304.1 or WP_033791625.1 or WP_084881913.1 | -
D-galactose 1-phosphate transport via diffusion (extracellular to periplasm) | Alpha-D-Galactose 1-phosphate [extracellular space] <=> Alpha-D-Galactose 1-phosphate [periplasm] | several | - | WP_033788724.1 or WP_033789304.1 or WP_033791625.1 or WP_084881913.1 | -
Beta D-galactose transport via diffusion (extracellular to periplasm) | Beta D-Galactose [extracellular space] <=> Beta D-Galactose [periplasm] | several | - | WP_033788724.1 or WP_033789304.1 or WP_033791625.1 or WP_084881913.1 | -
L-galactonate transport via diffusion (extracellular to periplasm) | L-Galactonate [extracellular space] <=> L-Galactonate [periplasm] | several | - | WP_033788724.1 or WP_033789304.1 or WP_033791625.1 or WP_084881913.1 | -
D-galactonate transport via diffusion (extracellular to periplasm) | D-Galactonate [extracellular space] <=> D-Galactonate [periplasm] | several | - | WP_033788724.1 or WP_033789304.1 or WP_033791625.1 or WP_084881913.1 | -
D-galactarte transport via diffusion (extracellular to periplasm) | D-Galactarate [extracellular space] <=> D-Galactarate [periplasm] | several | - | WP_033788724.1 or WP_033789304.1 or WP_033791625.1 or WP_084881913.1 | -
D-galactose transport via diffusion (extracellular to periplasm) | D-Galactose [extracellular space] <=> D-Galactose [periplasm] | several | - | WP_033788724.1 or WP_033789304.1 or WP_033791625.1 or WP_084881913.1 | -
Galactitol transport via diffusion (extracellular to periplasm) | Galactitol [extracellular space] <=> Galactitol [periplasm] | several | - | WP_033788724.1 or WP_033789304.1 or WP_033791625.1 or WP_084881913.1 | -
D-galacturonate transport via diffusion (extracellular to periplasm) | D-Galacturonate [extracellular space] <=> D-Galacturonate [periplasm] | several | - | WP_033788724.1 or WP_033789304.1 or WP_033791625.1 or WP_033793031.1 or WP_084881913.1 or WP_084886293.1 | -
D-glucosamine 6-phosphate transport via diffusion (extracellular to periplasm) | D-Glucosamine 6-phosphate [extracellular space] <=> D-Glucosamine 6-phosphate [periplasm] | several | - | WP_033788724.1 or WP_033789304.1 or WP_033791625.1 or WP_084881913.1 | -
D-glucosamine transport via diffusion (extracellular to periplasm) | D-Glucosamine [extracellular space] <=> D-Glucosamine [periplasm] | several | - | WP_033788724.1 or WP_033789304.1 or WP_033791625.1 or WP_084881913.1 | -
GDP transport via diffusion (extracellular to periplasm) | GDP [extracellular space] <=> GDP [periplasm] | several | - | WP_033788724.1 or WP_033789304.1 or WP_033791625.1 or WP_084881913.1 | -
D-gluconate transport via diffusion (extracellular to periplasm) | D-Gluconate [extracellular space] <=> D-Gluconate [periplasm] | several | - | WP_033788724.1 or WP_033789304.1 or WP_033791625.1 or WP_084881913.1 | -
D-glucarate transport via diffusion (extracellular to periplasm) | D-Glucarate [extracellular space] <=> D-Glucarate [periplasm] | several | - | WP_033788724.1 or WP_033789304.1 or WP_033791625.1 or WP_084881913.1 | -
Glucose transport via diffusion (extracellular to periplasm) | D-Glucose [extracellular space] <=> D-Glucose [periplasm] | several | - | FX113_RS20205 [WP_033755645_1] or WP_033788724.1 or WP_033789304.1 or WP_033791625.1 or WP_084881913.1 or WP_084883862.1 | -
D-glucuronate 1-phosphate transport via diffusion (extracellular to periplasm) | D-Glucuronate 1-phosphate [extracellular space] <=> D-Glucuronate 1-phosphate [periplasm] | several | - | WP_033788724.1 or WP_033789304.1 or WP_033791625.1 or WP_084881913.1 | -
D-glucuronat transport via diffusion (extracellular to periplasm) | D-Glucuronate [extracellular space] <=> D-Glucuronate [periplasm] | several | - | WP_033788724.1 or WP_033789304.1 or WP_033791625.1 or WP_033793031.1 or WP_084881913.1 or WP_084886293.1 | -
L-glutamine transport via diffusion (extracellular to periplasm) | L-Glutamine [extracellular space] <=> L-Glutamine [periplasm] | several | - | WP_033788724.1 or WP_033789304.1 or WP_033791625.1 or WP_084881913.1 | -
L-glutamate transport via diffusion (extracellular to periplasm) | L-Glutamate [extracellular space] <=> L-Glutamate [periplasm] | several | - | WP_033788724.1 or WP_033789304.1 or WP_033791625.1 or WP_084881913.1 | -

Subsystem: Transport, Outer Membrane Porin